Organism: Staphylococcus aureus subsp. aureus NCTC 8325. Proteins placed by automatic annotation (unreviewed entries).

Sub-pathway: (S)-3-hydroxy-3-methylglutaryl-CoA from (R)-mevalonate
Step 1 of 1: hydroxymethylglutaryl-CoA reductase (EC 1.1.1.88). Genes: SAOUHSC_02859 (Q2FV77)
  (R)-mevalonate + 2 NAD(+) + CoA = (3S)-3-hydroxy-3-methylglutaryl-CoA + 2 NADH + 2 H(+) [RHEA:14833]

Pathway: (R)-mevalonate degradation (metabolic intermediate metabolism) in Staphylococcus aureus subsp. aureus NCTC 8325.
